Phenylalanine, tyrosine and tryptophan biosynthesis in unclassified Mailhella (metagenomic species pangenome msp_1087)
Subsystem of Gut microbiome atlas model msp_1087, a genome-scale metabolic model of unclassified Mailhella (metagenomic species pangenome msp_1087). It holds 13 reactions.
The model file names no subsystems; reactions are grouped by the subsystem or pathway that their identifiers have in BiGG, VMH, KEGG or MetaCyc, so a group may be only a fragment of its pathway.

reaction | equation | compartment | EC | gene rule | PMID
rxn00474: L-Serine hydro-lyase (adding indoleglycerol-phosphate) | L-Serine + indol => H2O + L-Tryptophan | cytosol | 4.2.1.20 | - | -
rxn00490: L-Arogenate hydro-lyase (decarboxylating) | H+ + Pretyrosine => H2O + CO2 + L-Phenylalanine | cytosol | 4.2.1.51, 4.2.1.91 | - | -
rxn01682: (1S,2R)-1-C-(indol-3-yl)glycerol 3-phosphate | Glyceraldehyde3-phosphate + indol => Indoleglycerol phosphate | cytosol | 4.1.2.8, 4.2.1.20 | - | -
rxn01739: ATP:shikimate 3-phosphotransferase | ATP + Shikimate => ADP + 3-phosphoshikimate | cytosol | 2.7.1.71 | - | -
rxn02476: Phosphoenolpyruvate:3-phosphoshikimate | Phosphoenolpyruvate + 3-phosphoshikimate <=> Phosphate + H+ + 5-O--1-Carboxyvinyl-3-phosphoshikimate | cytosol | 2.5.1.19 | - | -
rxn01255: 5-O-(1-Carboxyvinyl)-3-phosphoshikimate phosphate-lyase | 5-O--1-Carboxyvinyl-3-phosphoshikimate => Phosphate + H+ + Chorismate | cytosol | 4.2.3.5 | - | -
rxn00726: Chorismate pyruvate-lyase (amino-accepting) | NH3 + Chorismate => H2O + Pyruvate + H+ + Anthranilate | cytosol | 4.1.3.27 | - | -
rxn00791: N-(5-Phospho-D-ribosyl)anthranilate:pyrophosphate | Anthranilate + PRPP => PPi + N-5-phosphoribosyl-anthranilate | cytosol | 2.4.2.18 | - | -
rxn00727: Chorismate pyruvate-lyase (amino-accepting) | L-Glutamine + Chorismate => Pyruvate + L-Glutamate + H+ + Anthranilate | cytosol | 4.1.3.27 | - | -
rxn01256: Chorismate pyruvatemutase | Chorismate => Prephenate | cytosol | 5.4.99.5 | - | -
rxn01000: Prephenate hydro-lyase (decarboxylating) | H+ + Prephenate => H2O + CO2 + Phenylpyruvate | cytosol | 4.2.1.51, 4.2.1.91 | - | -
rxn01268: Prephenate:NAD+ oxidoreductase(decarboxylating) | NAD + Prephenate => NADH + CO2 + p-hydroxyphenylpyruvate | cytosol | 1.3.1.12, 1.3.1.43, 1.3.1.52 | - | -
rxn02213: 3-Dehydroquinate hydro-lyase | 5-Dehydroquinate => H2O + 3-Dehydroshikimate | cytosol | 4.2.1.10 | - | -